# Nucleotide metabolism > purines > catabolism > allantoinase

Organism: Ceratophyllum demersum
Source: MapMan bin assignment (PLAZA 5.0)

Genes assigned to this bin (1):
- CDE09G0528

Identifier: 6.1.5.7
Parent bin: Nucleotide metabolism > purines > catabolism
